# Various types of N-glycan biosynthesis - Ctenocephalides felis (cat flea)
KEGG pathway cfel00513
Organism: Ctenocephalides felis (cat flea) (Eukaryotes > Animals > Insects > other Insecta)
Projected from a reference pathway through KEGG orthologs, so not all of it need apply to this organism.
Class: Metabolism > Glycan biosynthesis and metabolism

[Reactions]
  (Glc)3 (GlcNAc)2 (Man)9 (PP-Dol)1 + Protein asparagine => Dolichyl diphosphate + (Glc)3 (GlcNAc)2 (Man)9 (Asn)1. Protein asparagine + G00008 <=> Dolichyl diphosphate + G00009 (R05976, EC 2.4.99.18). Catalysed by dolichyl-diphosphooligosaccharide---protein glycosyltransferase: 113369746, Stt3A (113375951), Stt3B (113386960), 113388132, 113388269; dolichyl-diphosphooligosaccharide---protein glycosyltransferase subunit 1 (ribophorin I): 113375586; dolichyl-diphosphooligosaccharide---protein glycosyltransferase subunit 2 (ribophorin II): OstDelta (113377459); dolichyl-diphosphooligosaccharide---protein glycosyltransferase subunit DAD1/OST2: Dad1 (113365742); dolichyl-diphosphooligosaccharide---protein glycosyltransferase subunit DDOST/WBP1: 113372470, 113382623; dolichyl-diphosphooligosaccharide---protein glycosyltransferase subunit MAGT1/TUSC3: 113369977, 113370046; oligosaccharyltransferase complex subunit OSTC: 113370571; transmembrane protein 258: kud (113377107); dolichyl-diphosphooligosaccharide--protein glycosyltransferase subunit KCP2: 113377661.
  (GlcNAc)2 (Man)9 (Asn)1 => (GlcNAc)2 (Man)8 (Asn)1. H2O + G00011 <=> D-Mannose + G10694 (R06722, EC 3.2.1.209). Catalysed by endoplasmic reticulum Man9GlcNAc2 1,2-alpha-mannosidase: alpha-Man-Ib (113383288).
  (GlcNAc)2 (Man)8 (Asn)1 => (GlcNAc)2 (Man)5 (Asn)1. G10694 + 3 H2O <=> G00012 + 3 D-Mannose (R12479, EC 3.2.1.113). Catalysed by mannosyl-oligosaccharide alpha-1,2-mannosidase: 113370007, 113371237.
  (GlcNAc)2 (Man)5 (Asn)1 => (GlcNAc)3 (Man)5 (Asn)1. UDP-N-acetyl-D-glucosamine + G00012 <=> UDP + G00013 (R05983, EC 2.4.1.101). Catalysed by alpha-1,3-mannosyl-glycoprotein beta-1,2-N-acetylglucosaminyltransferase: 113378348.
  (GlcNAc)3 (Man)5 (Asn)1 => (GlcNAc)3 (Man)3 (Asn)1. G00013 + 2 H2O <=> G00014 + 2 alpha-D-Mannose (R05984, EC 3.2.1.114). Catalysed by alpha-mannosidase II: 113385536.
  (GlcNAc)3 (Man)3 (Asn)1 => (GlcNAc)4 (Man)3 (Asn)1. UDP-N-acetyl-D-glucosamine + G00014 <=> UDP + G00015 (R05985, EC 2.4.1.143). Catalysed by alpha-1,6-mannosyl-glycoprotein beta-1,2-N-acetylglucosaminyltransferase: Mgat2 (113371549).
  (GlcNAc)4 (Man)3 (Asn)1 => Core fucose. GDP-L-fucose + G00015 <=> GDP + Core fucose (R05988, EC 2.4.1.68). Catalysed by glycoprotein 6-alpha-L-fucosyltransferase: 113384967, 113385073.
  (GlcNAc)4 (Man)3 (Xyl)1 (Asn)1 => (GlcNAc)4 (LFuc)1 (Man)3 (Xyl)1 (Asn)1. GDP-L-fucose + G00179 <=> GDP + G13056 (R09318, EC 2.4.1.214). Catalysed by glycoprotein 3-alpha-L-fucosyltransferase: FucTA (113378576), 113378623.
  (GlcNAc)3 (Man)3 (Asn)1 => (GlcNAc)3 (LFuc)1 (Man)3 (Asn)1. GDP-L-fucose + G00014 <=> GDP + G10770 (R09319, EC 2.4.1.68). Catalysed by glycoprotein 6-alpha-L-fucosyltransferase: 113384967, 113385073.
  (Gal)1 (GlcNAc)3 (LFuc)1 (Man)3 (Asn)1 => (Gal)1 (GlcNAc)2 (LFuc)1 (Man)3 (Asn)1. G13057 + H2O <=> N-Acetyl-D-glucosamine + G13058 (R09323, EC 3.2.1.52). Catalysed by hexosaminidase: 113375261.
  (GlcNAc)3 (LFuc)1 (Man)3 (Asn)1 => (GlcNAc)3 (LFuc)2 (Man)3. GDP-L-fucose + G10770 <=> GDP + G05477 (R11318, EC 2.4.1.214). Catalysed by glycoprotein 3-alpha-L-fucosyltransferase: FucTA, 113378623.
  UDP-N-acetyl-D-glucosamine + N-Acetyl-D-glucosaminyldiphosphodolichol <=> UDP + N,N'-Chitobiosyldiphosphodolichol (R05970, EC 2.4.1.141). Catalysed by beta-1,4-N-acetylglucosaminyltransferase: 113368447.
  GDP-D-mannose + N,N'-Chitobiosyldiphosphodolichol <=> GDP + G00003 (R05972, EC 2.4.1.142). Catalysed by beta-1,4-mannosyltransferase: Alg1 (113366122).
  GDP-D-mannose + G00003 <=> GDP + G00004 (R05973, EC 2.4.1.132). Catalysed by alpha-1,3/alpha-1,6-mannosyltransferase: Alg2 (113383117).
  UDP-N-acetyl-D-glucosamine + G00015 <=> UDP + G00020 (R05987, EC 2.4.1.145). Catalysed by alpha-1,3-mannosylglycoprotein beta-1,4-N-acetylglucosaminyltransferase A/B: 113373863, 113379010, 113379026.
  G00005 + GDP-D-mannose <=> G10526 + GDP (R06127, EC 2.4.1.131). Catalysed by alpha-1,2-mannosyltransferase: 113374752, 113376557.
  G10526 + GDP-D-mannose <=> G00006 + GDP (R06128, EC 2.4.1.131). Catalysed by alpha-1,2-mannosyltransferase: 113374752, 113376557.
  GDP-D-mannose + G00004 <=> GDP + G00005 (R06238, EC 2.4.1.257). Catalysed by alpha-1,3/alpha-1,6-mannosyltransferase: Alg2.
  Dolichyl phosphate D-mannose + G00006 <=> Dolichyl phosphate + G10595 (R06258, EC 2.4.1.258). Catalysed by alpha-1,3-mannosyltransferase: 113375722, 113377819.
  Dolichyl phosphate D-mannose + G10596 <=> Dolichyl phosphate + G10597 (R06260, EC 2.4.1.260). Catalysed by alpha-1,6-mannosyltransferase: Alg12 (113372891).

[Interactions and regulation (reference wiring, genes placed by orthology)]
  alpha-Man-Ib is linked to 113370007 [MAN1A_C]/113371237 [MAN1A_C] (relation type not given).
  113370007 [MAN1A_C]/113371237 [MAN1A_C] is linked to 113378348 [MGAT1] (relation type not given).
  113378348 [MGAT1] is linked to 113385536 [MAN2] (relation type not given).
  113385536 [MAN2] is linked to Mgat2 (relation type not given).
  FucTA/113378623 [glycoprotein 3-alpha-L-fucosyltransferase] is linked to 113366169 [HEXA_B]/113366180 [HEXA_B]/113366879 [HEXA_B] (relation type not given).

[Other genes on the map]
  113366169: LOW QUALITY PROTEIN: chitooligosaccharidolytic beta-N-acetylglucosaminidase-like [K12373; EC 3.2.1.52]
  113366180: chitooligosaccharidolytic beta-N-acetylglucosaminidase-like [K12373; EC 3.2.1.52]
  113366879: beta-hexosaminidase subunit alpha-like [K12373; EC 3.2.1.52]

[Modules complete in this genome]
  N-glycosylation by oligosaccharyltransferase (M00072)
